p53 signaling pathway - Apteryx rowi (Okarito brown kiwi)
KEGG pathway arow04115
Organism: Apteryx rowi (Okarito brown kiwi) (Eukaryotes > Animals > Birds > Palaeognathae)
The steps and any description are KEGG's general ones. This genome's genes are matched to them by orthology.
Class: Cellular Processes > Cell growth and death

p53 activation is induced by a number of stress signals, including DNA damage, oxidative stress and activated oncogenes. The p53 protein is employed as a transcriptional activator of p53-regulated genes. This results in three major outputs; cell cycle arrest, cellular senescence or apoptosis. Other p53-regulated gene functions communicate with adjacent cells, repair the damaged DNA or set up positive and negative feedback loops that enhance or attenuate the functions of the p53 protein and integrate these stress responses with other signal transduction pathways.

[Interactions and regulation (reference wiring, genes placed by orthology)]
- CDKN1A/112976484 [CDKN1A] inhibits the complex of CDK6 + CCND1/CCND2/CCND3 and the complex of CDK2 + CCNE1/CCNE2.
- SFN inhibits the complex of CDK1 + CCNB1/CCNB2.
- ATM activates CHEK2 by phosphorylation.
- ATR activates CHEK1 by phosphorylation.
- GADD45A/GADD45B/GADD45G inhibits the complex of CDK1 + CCNB1/CCNB2.
- 112973657 [TNFRSF10A_B]/112972388 [TNFRSF10A_B] acts indirectly on CASP8/112976426 [CASP8].
- CASP8/112976426 [CASP8] activates CASP3.
- SIVA1 inhibits BCL2L1 and BCL2.
- SIAH1 acts indirectly on 112970720 [CYC]/112966553 [CYC].
- 112970720 [CYC]/112966553 [CYC] activates CASP9.
- CASP9 activates CASP3.
- BID acts indirectly on 112970720 [CYC]/112966553 [CYC].
- APAF1 activates CASP9.
- MDM4 activates MDM2.
- IGFBP3 inhibits IGF1.

[Genes]
- ATM (112967802): serine-protein kinase ATM isoform X1 [K04728; EC 2.7.11.1]
- CHEK2 (112968877): serine/threonine-protein kinase Chk2 isoform X1 [K06641; EC 2.7.11.1]
- ATR (112976112): serine/threonine-protein kinase ATR [K06640; EC 2.7.11.1]
- CHEK1 (112968927): serine/threonine-protein kinase Chk1 [K02216; EC 2.7.11.1]
- GORAB (112976429): RAB6-interacting golgin [K19748]
- MDM2 (112970418): E3 ubiquitin-protein ligase Mdm2 isoform X1 [K06643; EC 2.3.2.27]
- MDM4 (112971574): protein Mdm4 [K10127]
- 112962241: relA-associated inhibitor-like [K27356]
- CDKN1A (112961449): cyclin-dependent kinase inhibitor 1 [K06625]
- 112976484: cyclin-dependent kinase inhibitor 1-like [K06625]
- CCND1 (112977236): G1/S-specific cyclin-D1 [K04503]
- CCND2 (112971495): G1/S-specific cyclin-D2 isoform X1 [K10151]
- CCND3 (112973433): G1/S-specific cyclin-D3 [K10152]
- CDK6 (112965890): cyclin-dependent kinase 6 isoform X1 [K02091; EC 2.7.11.22]
- CCNE1 (112963030): G1/S-specific cyclin-E1 [K06626]
- CCNE2 (112963236): G1/S-specific cyclin-E2 isoform X1 [K06626]
- CDK2 (112961074): cyclin-dependent kinase 2 [K02206; EC 2.7.11.22]
- SFN (112964441): 14-3-3 protein sigma [K06644]
- RPRM (112962261): protein reprimo [K10128]
- CCNB1 (112969927): G2/mitotic-specific cyclin-B1 [K05868]
- CCNB2 (112974731): G2/mitotic-specific cyclin-B2 isoform X1 [K21770]
- CDK1 (112968091): cyclin-dependent kinase 1 [K02087; EC 2.7.11.22, 2.7.11.23]
- GADD45A (112970271): growth arrest and DNA damage-inducible protein GADD45 alpha [K04402]
- GADD45B (112965635): growth arrest and DNA damage-inducible protein GADD45 beta [K04402]
- GADD45G (112978212): growth arrest and DNA damage-inducible protein GADD45 gamma [K04402]
- GTSE1 (112974475): G2 and S phase-expressed protein 1 isoform X1 [K10129]
- FAS (112975229): tumor necrosis factor receptor superfamily member 6 [K04390]
- PIDD1 (112962687): p53-induced death domain-containing protein 1 [K10130]
- 112973657: tumor necrosis factor receptor superfamily member 10B-like [K04722]
- 112972388: tumor necrosis factor receptor superfamily member 6-like [K04722]
- CASP8 (112976408): caspase-8 [K04398; EC 3.4.22.61]
- 112976426: caspase-8-like isoform X1 [K04398; EC 3.4.22.61]
- BID (112968292): BH3-interacting domain death agonist isoform X1 [K04726]
- PMAIP1 (112976205): phorbol-12-myristate-13-acetate-induced protein 1 [K10131]
- SIVA1 (112970981): apoptosis regulatory protein Siva [K22744]
- BCL2L1 (112965948): bcl-2-like protein 1 [K04570]
- BCL2 (112972797): apoptosis regulator Bcl-2 isoform X1 [K02161]
- TP53I3 (112967196): quinone oxidoreductase PIG3 [K10133; EC 1.6.5.5]
- EI24 (112968945): etoposide-induced protein 2.4 homolog [K10134]
- SHISA5 (112963795): protein shisa-5 [K10135]
- 112971130: p53 apoptosis effector related to PMP-22-like [K10136]
- 112971134: p53 apoptosis effector related to PMP-22-like [K10136]
- ZMAT3 (112963628): zinc finger matrin-type protein 3 isoform X1 [K10137]
- SIAH1 (112962220): E3 ubiquitin-protein ligase SIAH1 [K04506; EC 2.3.2.27]
- 112970720: cytochrome c, somatic-like [K08738]
- 112966553: cytochrome c [K08738]
- APAF1 (112974840): apoptotic protease-activating factor 1 isoform X1 [K02084]
- CASP9 (112966867): caspase-9 [K04399; EC 3.4.22.62]
- CASP3 (112974750): caspase-3 isoform X1 [K02187; EC 3.4.22.56]
- AIFM2 (112968632): apoptosis-inducing factor 2 [K22745]
- IGFBP3 (112965168): insulin-like growth factor-binding protein 3 [K10138]
- IGF1 (112974679): insulin-like growth factor I [K05459]
- ADGRB1 (112967876): adhesion G protein-coupled receptor B1 [K04596]
- CD82 (112978365): CD82 antigen [K06509]
- THBS1 (112977838): thrombospondin-1 [K16857]
- SERPINB5 (112971359): serpin B5 [K10139]
- DDB2 (112973926): DNA damage-binding protein 2 isoform X1 [K10140]
- RRM2 (112971492): ribonucleoside-diphosphate reductase subunit M2 [K10808; EC 1.17.4.1]
- RRM2B (112966537): ribonucleoside-diphosphate reductase subunit M2 B isoform X1 [K10808; EC 1.17.4.1]
- 112966267: sestrin-3-like isoform X1 [K10141]
- SESN3 (112967825): sestrin-3 isoform X1 [K10141]
- SESN1 (112969102): sestrin-1 isoform X1 [K10141]
- SESN2 (112971138): sestrin-2 isoform X1 [K20394]
- PTEN (112973293): phosphatidylinositol 3,4,5-trisphosphate 3-phosphatase and dual-specificity protein phosphatase PTEN isoform X1 [K01110; EC 3.1.3.16, 3.1.3.48, 3.1.3.67]
- TSC2 (112975465): tuberin isoform X1 [K07207]
- STEAP3 (112971253): metalloreductase STEAP3 [K10142; EC 1.16.1.-]
- COP1 (112975026): E3 ubiquitin-protein ligase COP1 isoform X1 [K10143; EC 2.3.2.27]
- RCHY1 (112972173): RING finger and CHY zinc finger domain-containing protein 1 isoform X1 [K10144; EC 2.3.2.27]
- CCNG1 (112973026): cyclin-G1 [K10145]
- CCNG2 (112977614): cyclin-G2 [K10146]
- PPM1D (112968777): protein phosphatase 1D isoform X1 [K10147; EC 3.1.3.16]
- TP73 (112975476): tumor protein p73 isoform X1 [K10148]
